AGORA2 Barnesiella intestinihominis ERR1204051: Biotin metabolism
Organism: Barnesiella intestinihominis ERR1204051
4 reactions and 5 genes.

reaction | equation | compartment | EC | gene rule | PMID
AOXSr: 8-amino-7-oxononanoate synthase | L-alanine + H+ + Pimeloyl-CoA ⇌ 8-Amino-7-oxononanoate + CO2 + CoA | cytosol | 2.3.1.47 | ERR1204051.contigs.RAST.CDS.1930 or ERR1204051.contigs.RAST.CDS.780 | -
AMAOTr: adenosylmethionine-8-amino-7-oxononanoate transaminase | 8-Amino-7-oxononanoate + S-Adenosyl-L-methionine ⇌ S-Adenosyl-4-methylthio-2-oxobutanoate + 7,8-Diaminononanoate | cytosol | 2.6.1.62 | ERR1204051.contigs.RAST.CDS.1929 | -
DBTS: dethiobiotin synthase | ATP + CO2 + 7,8-Diaminononanoate → ADP + Dethiobiotin + 3 H+ + phosphate | cytosol | 6.3.3.3 | ERR1204051.contigs.RAST.CDS.1932 | -
BTS4: Biotin synthase | S-Adenosyl-L-methionine + Dethiobiotin + Sulfur → Biotin + 5-Deoxyadenosine + H+ + L-methionine | cytosol | 2.8.1.6 | ERR1204051.contigs.RAST.CDS.755 | -

Genes: ERR1204051.contigs.RAST.CDS.1929, ERR1204051.contigs.RAST.CDS.1930, ERR1204051.contigs.RAST.CDS.780, ERR1204051.contigs.RAST.CDS.755, ERR1204051.contigs.RAST.CDS.1932